Organism: Helicobacter cholecystus. Proteins placed by automatic annotation (unreviewed entries).

Member: UDP-N-acetylmuramate dehydrogenase (EC 1.3.1.98). Genes: murB (CQA62_02875, A0A3D8IXB5)
  UDP-N-acetyl-alpha-D-muramate + NADP(+) = UDP-N-acetyl-3-O-(1-carboxyvinyl)-alpha-D-glucosamine + NADPH + H(+) [RHEA:12248]
Member: glutamate racemase (EC 5.1.1.3). Genes: murI (CQA62_03890, A0A3D8IVI6)
  L-glutamate = D-glutamate [RHEA:12813]
Member: UDP-N-acetylmuramoyl-L-alanine--D-glutamate ligase (EC 6.3.2.9). Genes: murD (CQA62_04715, A0A3D8IWG2)
  UDP-N-acetyl-alpha-D-muramoyl-L-alanine + D-glutamate + ATP = UDP-N-acetyl-alpha-D-muramoyl-L-alanyl-D-glutamate + ADP + phosphate + H(+) [RHEA:16429]
Member: UDP-N-acetylglucosamine 1-carboxyvinyltransferase (EC 2.5.1.7). Genes: murA (CQA62_01170, A0A3D8IZK7)
  phosphoenolpyruvate + UDP-N-acetyl-alpha-D-glucosamine = UDP-N-acetyl-3-O-(1-carboxyvinyl)-alpha-D-glucosamine + phosphate [RHEA:18681]
Member: UDP-N-acetylmuramate--L-alanine ligase (EC 6.3.2.8). Genes: CQA62_05335 (A0A3D8IUY0)
  UDP-N-acetyl-alpha-D-muramate + L-alanine + ATP = UDP-N-acetyl-alpha-D-muramoyl-L-alanine + ADP + phosphate + H(+) [RHEA:23372]
Member: peptidoglycan glycosyltransferase (EC 2.4.99.28). Genes: CQA62_02955 (A0A3D8IWK1)
  [GlcNAc-(1->4)-Mur2Ac(oyl-L-Ala-gamma-D-Glu-L-Lys-D-Ala-D-Ala)](n)-di-trans,octa-cis-undecaprenyl diphosphate + beta-D-GlcNAc-(1->4)-Mur2Ac(oyl-L-Ala-gamma-D-Glu-L-Lys-D-Ala-D-Ala)-di-trans,octa-cis-undecaprenyl diphosphate = [GlcNAc-(1->4)-Mur2Ac(oyl-L-Ala-gamma-D-Glu-L-Lys-D-Ala-D-Ala)](n+1)-di-trans,octa-cis-undecaprenyl diphosphate + di-trans,octa-cis-undecaprenyl diphosphate + H(+) [RHEA:23708]
Member: phospho-N-acetylmuramoyl-pentapeptide-transferase (EC 2.7.8.13). Genes: mraY (CQA62_04710, A0A3D8IV78)
  UDP-N-acetyl-alpha-D-muramoyl-L-alanyl-gamma-D-glutamyl-meso-2,6-diaminopimeloyl-D-alanyl-D-alanine + di-trans,octa-cis-undecaprenyl phosphate = di-trans,octa-cis-undecaprenyl diphospho-N-acetyl-alpha-D-muramoyl-L-alanyl-D-glutamyl-meso-2,6-diaminopimeloyl-D-alanyl-D-alanine + UMP [RHEA:28386]
Member: undecaprenyldiphospho-muramoylpentapeptide beta-N-acetylglucosaminyltransferase (EC 2.4.1.227). Genes: murG (CQA62_04155, A0A3D8IVN6)
  di-trans,octa-cis-undecaprenyl diphospho-N-acetyl-alpha-D-muramoyl-L-alanyl-D-glutamyl-meso-2,6-diaminopimeloyl-D-alanyl-D-alanine + UDP-N-acetyl-alpha-D-glucosamine = di-trans,octa-cis-undecaprenyl diphospho-[N-acetyl-alpha-D-glucosaminyl-(1->4)]-N-acetyl-alpha-D-muramoyl-L-alanyl-D-glutamyl-meso-2,6-diaminopimeloyl-D-alanyl-D-alanine + UDP + H(+) [RHEA:31227]
Other members. Genes: CQA62_05010 (A0A3D8IUJ0), CQA62_02970 (A0A3D8IWR8), mviN (CQA62_03570, A0A3D8IXD8)

Pathway: peptidoglycan biosynthesis (cell wall biogenesis) in Helicobacter cholecystus.
